# Protein homeostasis > protein quality control > cytosolic  Hsp70 chaperone system

Organism: Fragaria vesca
Source: MapMan bin assignment (PLAZA 5.0)

Protein homeostasis > protein quality control > cytosolic  Hsp70 chaperone system > chaperone (Hsp70) (10):
- FvH4_1g00710
- FvH4_4g15410
- FvH4_5g00700
- FvH4_5g00710
- FvH4_5g00890
- FvH4_5g34480
- FvH4_6g14090
- FvH4_7g09000
- FvH4_7g22130
- FvH4_7g22170

Protein homeostasis > protein quality control > cytosolic  Hsp70 chaperone system > co-chaperone (Hsp40) (15):
- FvH4_2g30150
- FvH4_4g22760
- FvH4_6g11390
- FvH4_7g09580
- FvH4_2g15170
- FvH4_2g09560
- FvH4_6g26690
- FvH4_2g09550
- FvH4_5g26910
- FvH4_3g26170
- FvH4_7g05270
- FvH4_4g35640
- FvH4_3g26220
- FvH4_5g15710
- FvH4_3g08630

Protein homeostasis > protein quality control > cytosolic  Hsp70 chaperone system > nucleotide exchange factor (FES1) (2):
FvH4_5g15390, FvH4_6g11350

Protein homeostasis > protein quality control > cytosolic  Hsp70 chaperone system > nucleotide exchange factor (BAG) (4):
FvH4_3g39130, FvH4_3g09490, FvH4_5g01500, FvH4_7g29010

Identifier: 19.1.5
Parent bin: Protein homeostasis > protein quality control
Child terms with annotated genes: Protein homeostasis > protein quality control > cytosolic  Hsp70 chaperone system > chaperone (Hsp70) (10); Protein homeostasis > protein quality control > cytosolic  Hsp70 chaperone system > co-chaperone (Hsp40) (15); Protein homeostasis > protein quality control > cytosolic  Hsp70 chaperone system > nucleotide exchange factor (FES1) (2); Protein homeostasis > protein quality control > cytosolic  Hsp70 chaperone system > nucleotide exchange factor (BAG) (4)
